Aminoacyl-tRNA biosynthesis - Pseudomonas iranensis
KEGG pathway pie00970
Organism: Pseudomonas iranensis (Prokaryotes > Bacteria > other Gammaproteobacteria > Pseudomonas)
Genes are placed on KEGG's reference pathway by orthology. The organism may not use every step.
Only part of this genome's gene assignments is listed here.
Class: Genetic Information Processing > Translation

## Reactions
- L-Tyrosine => L-Tyrosyl-tRNA(Tyr). ATP + L-Tyrosine + tRNA(Tyr) <=> AMP + Diphosphate + L-Tyrosyl-tRNA(Tyr) (R02918, EC 6.1.1.1). Catalysed by tyrosyl-tRNA synthetase: tyrS (HU724_025480).
- L-Alanine => L-Alanyl-tRNA. ATP + L-Alanine + tRNA(Ala) <=> AMP + Diphosphate + L-Alanyl-tRNA (R03038, EC 6.1.1.7). Catalysed by alanyl-tRNA synthetase: alaS (HU724_021395).
- L-Arginine => L-Arginyl-tRNA(Arg). ATP + L-Arginine + tRNA(Arg) <=> AMP + Diphosphate + L-Arginyl-tRNA(Arg) (R03646, EC 6.1.1.19). Catalysed by arginyl-tRNA synthetase: argS (HU724_002860).
- L-Asparaginyl-tRNA(Asn) => L-Aspartyl-tRNA(Asn). L-Asparaginyl-tRNA(Asn) + L-Glutamate + Orthophosphate + ADP <=> L-Aspartyl-tRNA(Asn) + L-Glutamine + ATP + H2O (R04212, EC 6.3.5.6). Catalysed by aspartyl-tRNA(Asn)/glutamyl-tRNA(Gln) amidotransferase subunit A: gatA (HU724_005085); aspartyl-tRNA(Asn)/glutamyl-tRNA(Gln) amidotransferase subunit B: gatB (HU724_005080); aspartyl-tRNA(Asn)/glutamyl-tRNA(Gln) amidotransferase subunit C: gatC (HU724_005090).
- L-Cysteine => L-Cysteinyl-tRNA(Cys). ATP + L-Cysteine + tRNA(Cys) <=> AMP + Diphosphate + L-Cysteinyl-tRNA(Cys) (R03650, EC 6.1.1.16). Catalysed by cysteinyl-tRNA synthetase: cysS (HU724_018150).
- L-Glutamine => Glutaminyl-tRNA. ATP + L-Glutamine + tRNA(Gln) <=> AMP + Diphosphate + Glutaminyl-tRNA (R03652, EC 6.1.1.18). Catalysed by glutaminyl-tRNA synthetase: HU724_018155.
- Glutaminyl-tRNA => L-Glutamyl-tRNA(Gln). Glutaminyl-tRNA + L-Glutamate + Orthophosphate + ADP <=> L-Glutamyl-tRNA(Gln) + L-Glutamine + ATP + H2O (R03905, EC 6.3.5.7). Catalysed by aspartyl-tRNA(Asn)/glutamyl-tRNA(Gln) amidotransferase subunit A: gatA; aspartyl-tRNA(Asn)/glutamyl-tRNA(Gln) amidotransferase subunit B: gatB; aspartyl-tRNA(Asn)/glutamyl-tRNA(Gln) amidotransferase subunit C: gatC.
- Glycine => Glycyl-tRNA(Gly). ATP + Glycine + tRNA(Gly) <=> AMP + Diphosphate + Glycyl-tRNA(Gly) (R03654, EC 6.1.1.14). Catalysed by glycyl-tRNA synthetase alpha chain: glyQ (HU724_001050); glycyl-tRNA synthetase beta chain: glyS (HU724_001045).
- L-Histidine => L-Histidyl-tRNA(His). ATP + L-Histidine + tRNA(His) <=> AMP + Diphosphate + L-Histidyl-tRNA(His) (R03655, EC 6.1.1.21). Catalysed by histidyl-tRNA synthetase: hisS (HU724_022925).
- L-Isoleucine => L-Isoleucyl-tRNA(Ile). ATP + L-Isoleucine + tRNA(Ile) <=> AMP + Diphosphate + L-Isoleucyl-tRNA(Ile) (R03656, EC 6.1.1.5). Catalysed by isoleucyl-tRNA synthetase: ileS (HU724_024235).
- L-Leucine => L-Leucyl-tRNA. ATP + L-Leucine + tRNA(Leu) <=> AMP + Diphosphate + L-Leucyl-tRNA (R03657, EC 6.1.1.4). Catalysed by leucyl-tRNA synthetase: leuS (HU724_024715).
- L-Lysine => L-Lysyl-tRNA. ATP + L-Lysine + tRNA(Lys) <=> AMP + Diphosphate + L-Lysyl-tRNA (R03658, EC 6.1.1.6). Catalysed by lysyl-tRNA synthetase, class II: lysS (HU724_006150).
- L-Methionine => L-Methionyl-tRNA. ATP + L-Methionine + tRNA(Met) <=> AMP + Diphosphate + L-Methionyl-tRNA (R03659, EC 6.1.1.10). Catalysed by methionyl-tRNA synthetase: metG (HU724_022470).
- L-Methionyl-tRNA + 10-Formyltetrahydrofolate <=> Tetrahydrofolate + N-Formylmethionyl-tRNA (R03940, EC 2.1.2.9). Catalysed by methionyl-tRNA formyltransferase: fmt (HU724_001080).
- L-Phenylalanine => L-Phenylalanyl-tRNA(Phe). ATP + L-Phenylalanine + tRNA(Phe) <=> AMP + Diphosphate + L-Phenylalanyl-tRNA(Phe) (R03660, EC 6.1.1.20). Catalysed by phenylalanyl-tRNA synthetase alpha chain: pheS (HU724_010835); phenylalanyl-tRNA synthetase beta chain: pheT (HU724_010840).
- L-Proline => L-Prolyl-tRNA(Pro). ATP + L-Proline + tRNA(Pro) <=> AMP + Diphosphate + L-Prolyl-tRNA(Pro) (R03661, EC 6.1.1.15). Catalysed by prolyl-tRNA synthetase: HU724_006780.
- L-Serine => L-Seryl-tRNA(Ser). ATP + L-Serine + tRNA(Ser) <=> AMP + Diphosphate + L-Seryl-tRNA(Ser) (R03662, EC 6.1.1.11). Catalysed by seryl-tRNA synthetase: serS (HU724_017945).
- L-Threonine => L-Threonyl-tRNA(Thr). ATP + L-Threonine + tRNA(Thr) <=> AMP + Diphosphate + L-Threonyl-tRNA(Thr) (R03663, EC 6.1.1.3). Catalysed by threonyl-tRNA synthetase: thrS (HU724_010815).
- L-Tryptophan => L-Tryptophanyl-tRNA(Trp). ATP + L-Tryptophan + tRNA(Trp) <=> AMP + Diphosphate + L-Tryptophanyl-tRNA(Trp) (R03664, EC 6.1.1.2). Catalysed by tryptophanyl-tRNA synthetase: HU724_023410.
- L-Valine => L-Valyl-tRNA(Val). ATP + L-Valine + tRNA(Val) <=> AMP + Diphosphate + L-Valyl-tRNA(Val) (R03665, EC 6.1.1.9). Catalysed by valyl-tRNA synthetase: HU724_005820.
- L-Aspartate => L-Aspartyl-tRNA(Asp). tRNA(Asp) + L-Aspartate + ATP <=> L-Aspartyl-tRNA(Asp) + Diphosphate + AMP (R05577, EC 6.1.1.12). Catalysed by aspartyl-tRNA synthetase: aspS (HU724_022010).
- L-Glutamate => L-Glutamyl-tRNA(Glu). tRNA(Glu) + L-Glutamate + ATP <=> L-Glutamyl-tRNA(Glu) + Diphosphate + AMP (R05578, EC 6.1.1.17). Catalysed by glutamyl-tRNA synthetase: gltX (HU724_010140).
- L-Serine => L-Seryl-tRNA(Sec). ATP + L-Serine + tRNA(Sec) <=> AMP + Diphosphate + L-Seryl-tRNA(Sec) (R08218, EC 6.1.1.11). Catalysed by seryl-tRNA synthetase: serS.
- L-Seryl-tRNA(Sec) => L-Selenocysteinyl-tRNA(Sec). L-Seryl-tRNA(Sec) + Selenophosphoric acid <=> L-Selenocysteinyl-tRNA(Sec) + Orthophosphate (R08219, EC 2.9.1.1). Catalysed by L-seryl-tRNA(Ser) seleniumtransferase: selA (HU724_015400).

## Other genes on the map
- HU724_009030: tRNA-Asp [K14221]
- HU724_013150: tRNA-Cys [K14222]
- HU724_025415: tRNA-Trp [K14235]
- HU724_015390: tRNA-Sec [K14238]
